Organism: Kroppenstedtia eburnea. Proteins placed by automatic annotation (unreviewed entries).

Sub-pathway: D-glyceraldehyde 3-phosphate and beta-D-fructose 6-phosphate from D-ribose 5-phosphate and D-xylulose 5-phosphate (non-oxidative stage)
Step 2 of 3: transaldolase (EC 2.2.1.2). Genes: tal (SAMN05421790_102186, A0A1N7JKL3)
  D-sedoheptulose 7-phosphate + D-glyceraldehyde 3-phosphate = D-erythrose 4-phosphate + beta-D-fructose 6-phosphate [RHEA:17053]

Pathway: pentose phosphate pathway (carbohydrate degradation) in Kroppenstedtia eburnea.
